N-acetylneuraminate degradation in Cyprinus carpio

Class: Amino-sugar metabolism. Proteins placed by automatic annotation (unreviewed entries).

Sub-pathway: D-fructose 6-phosphate from N-acetylneuraminate
Step 4 of 5: N-acetylglucosamine-6-phosphate deacetylase (EC 3.5.1.25). Genes: ENSCCRG00010010979.1 (A0A8C1J0M6), amdhd2 (A0A8C1M4L8)
  N-acetyl-D-glucosamine 6-phosphate + H2O = D-glucosamine 6-phosphate + acetate [RHEA:22936]

Not placed at a step:
Member: N-acylglucosamine 2-epimerase (EC 5.1.3.8). Genes: LOC109099988 (A0A8C1AFP1), ENSCCRG00010050128.1 (A0A8C1PZ92)
  an N-acyl-D-glucosamine = an N-acyl-D-mannosamine [RHEA:19033]
